PABPC1: predicted functional interactions
Reactome functional interaction network. Organism: Homo sapiens.

PABPC1 has a predicted functional interaction (classifier score) with AGO1 (0.91), AGO2 (0.91), ALYREF (0.95), CELF1 (0.89), CLN5 (0.89), CPSF6 (0.92), CSDE1 (0.91), DDB1 (0.88), DDX39A (0.88), DDX3X (0.97), DDX5 (0.95), DDX6 (0.89), DHX15 (0.94), DHX9 (0.95), EEF2 (0.95), EFTUD2 (0.93), ELAVL1 (0.96), FUS (0.92), G3BP1 (0.89), HNRNPA1 (0.95), HNRNPA2B1 (0.95), HNRNPA3 (0.95), HNRNPAB (0.96), HNRNPC (0.91), HNRNPF (0.96), HNRNPH1 (0.95), HNRNPK (0.97), HNRNPL (0.95), HNRNPR (0.94), HNRNPU (0.93), HSPA5 (0.92), HSPA9 (0.89), IGF2BP1 (0.90), IGF2BP3 (0.92), ILF2 (0.89), ILF3 (0.89), LARP1 (0.93), LIN28A (0.91), MAPKAPK2 (0.93), MOV10 (0.91), PLRG1 (0.91), PRMT1 (0.90), PRPF19 (0.89), PRPF8 (0.93), PUF60 (0.92), RALY (0.95), RBM39 (0.92), RBM4 (0.92), RBMX (0.92), SART1 (0.88), SF3A1 (0.93), SF3B3 (0.91), SNRNP200 (0.93), SNRNP70 (0.88), SNRPA (0.92), SNRPD3 (0.93), SRPK1 (0.93), SRPK2 (0.93), SRRM2 (0.93), SRSF1 (0.95), SRSF3 (0.92), STAU1 (0.91), SYNCRIP (0.95), TAF15 (0.92), TARDBP (0.88), TRA2A (0.92), TRA2B (0.92), U2AF1 (0.92), U2AF2 (0.92), YBX1 (0.93).